# Carbon fixation pathways in prokaryotes - Streptomyces cyanogenus
KEGG pathway scyg00720
Organism: Streptomyces cyanogenus (Prokaryotes > Bacteria > Actinomycetota > Streptomyces)
The steps and any description are KEGG's general ones. This genome's genes are matched to them by orthology.
Class: Metabolism > Energy metabolism

Phosphate acetyltransferase-acetate kinase pathway, acetyl-CoA => acetate (module M00579, complete in this genome)
1) Acetyl-CoA <=> Acetyl phosphate. Acetyl-CoA + Orthophosphate <=> CoA + Acetyl phosphate (R00230, EC 2.3.1.8). Catalysed by phosphate acetyltransferase: pta (S1361_26785).
2) Acetyl phosphate <=> Acetate. ATP + Acetate <=> ADP + Acetyl phosphate (R00315, EC 2.7.2.1). Catalysed by acetate kinase: ackA (S1361_26780).

Reductive citrate cycle (Arnon-Buchanan cycle) (module M00173, partly present)
1) Acetyl-CoA => Pyruvate. 2 Reduced ferredoxin + Acetyl-CoA + CO2 + 2 H+ <=> 2 Oxidized ferredoxin + Pyruvate + CoA (R01196, EC 1.2.7.11). Catalysed by 2-oxoglutarate/2-oxoacid ferredoxin oxidoreductase subunit alpha: korA (S1361_23110); 2-oxoglutarate/2-oxoacid ferredoxin oxidoreductase subunit beta: korB (S1361_23105).
2) Pyruvate => Phosphoenolpyruvate. ATP + Pyruvate + Orthophosphate <=> AMP + Phosphoenolpyruvate + Diphosphate (R00206, EC 2.7.9.1). Catalysed by pyruvate, orthophosphate dikinase: ppdK1 (S1361_13665), ppdK2 (S1361_31945).
3) Phosphoenolpyruvate => Oxaloacetate. Orthophosphate + Oxaloacetate <=> H2O + Phosphoenolpyruvate + CO2 (R00345, EC 4.1.1.31). Catalysed by phosphoenolpyruvate carboxylase: ppc (S1361_16825).
  Alternative to steps 2-3: Pyruvate => Oxaloacetate. ATP + Pyruvate + HCO3- <=> ADP + Orthophosphate + Oxaloacetate (R00344, EC 6.4.1.1). Catalysed by pyruvate carboxylase: cfiB (S1361_35920).
4) Oxaloacetate => (S)-Malate. (S)-Malate + NAD+ <=> Oxaloacetate + NADH + H+ (R00342, EC 1.1.1.37). Catalysed by malate dehydrogenase: mdh (S1361_24055).
5) (S)-Malate <=> Fumarate. (S)-Malate <=> Fumarate + H2O (R01082, EC 4.2.1.2). Catalysed by fumarate hydratase, class I: fumB (S1361_25080); fumarate hydratase, class II: fumC (S1361_25075).
6) Fumarate <=> Succinate. Quinone + Succinate <=> Hydroquinone + Fumarate (R02164, EC 1.3.5.1). Catalysed by succinate dehydrogenase flavoprotein subunit: sdhA (S1361_24235), frdA1 (S1361_25215), frdA2 (S1361_34655); succinate dehydrogenase iron-sulfur subunit: sdhB1 (S1361_24230), sdhB2 (S1361_25210), frdB (S1361_34660); succinate dehydrogenase cytochrome b subunit: S1361_24245, S1361_34650; succinate dehydrogenase membrane anchor subunit: S1361_24240.
7) Succinate => Succinyl-CoA. ATP + Succinate + CoA <=> ADP + Orthophosphate + Succinyl-CoA (R00405, EC 6.2.1.5). Catalysed by succinyl-CoA synthetase alpha subunit: sucD (S1361_23995); succinyl-CoA synthetase beta subunit: sucC (S1361_23990).
8) Succinyl-CoA => 2-Oxoglutarate. 2 Reduced ferredoxin + Succinyl-CoA + CO2 + 2 H+ <=> 2 Oxidized ferredoxin + 2-Oxoglutarate + CoA (R01197, EC 1.2.7.11, 1.2.7.3). Catalysed by 2-oxoglutarate/2-oxoacid ferredoxin oxidoreductase subunit alpha: korA; 2-oxoglutarate/2-oxoacid ferredoxin oxidoreductase subunit beta: korB.
9) 2-Oxoglutarate => Isocitrate. Isocitrate + NADP+ <=> 2-Oxoglutarate + CO2 + NADPH + H+ (R00267, EC 1.1.1.42). Catalysed by isocitrate dehydrogenase: icd (S1361_33825).
10) Isocitrate => cis-Aconitate. Isocitrate <=> cis-Aconitate + H2O (R01900, EC 4.2.1.3). Catalysed by aconitate hydratase A / 2-methylisocitrate dehydratase: acnA (S1361_30035).
11) cis-Aconitate => Citrate. Citrate <=> cis-Aconitate + H2O (R01325, EC 4.2.1.3). Catalysed by aconitate hydratase A / 2-methylisocitrate dehydratase: acnA.
12) Citrate => (3S)-Citryl-CoA. Reaction R01322. No gene is listed for this step.
13) (3S)-Citryl-CoA => Oxaloacetate + Acetyl-CoA. Reaction R00354. No gene is listed for this step.

Further reactions
  (S)-Methylmalonyl-CoA => (R)-Methylmalonyl-CoA. (R)-Methylmalonyl-CoA <=> (S)-Methylmalonyl-CoA (R02765, EC 5.1.99.1). Catalysed by methylmalonyl-CoA/ethylmalonyl-CoA epimerase: S1361_26660.
  (R)-Methylmalonyl-CoA <=> Succinyl-CoA (R00833, EC 5.4.99.2). Catalysed by methylmalonyl-CoA mutase: mutB (S1361_29535), mutA (S1361_29540); methylmalonyl-CoA mutase, N-terminal domain: scpA3 (S1361_24325); methylmalonyl-CoA mutase, C-terminal domain: scpA5 (S1361_29945).
  Acetoacetyl-CoA => Acetyl-CoA. 2 Acetyl-CoA <=> CoA + Acetoacetyl-CoA (R00238, EC 2.3.1.9). Catalysed by acetyl-CoA C-acetyltransferase: S1361_03530, fadA4 (S1361_16585), S1361_26665, fadA5 (S1361_33150).
  10-Formyltetrahydrofolate => 5,10-Methenyltetrahydrofolate. 5,10-Methenyltetrahydrofolate + H2O <=> 10-Formyltetrahydrofolate + H+ (R01655, EC 3.5.4.9). Catalysed by methylenetetrahydrofolate dehydrogenase (NADP+) / methenyltetrahydrofolate cyclohydrolase: folD1 (S1361_24030), folD2 (S1361_35545).
  5,10-Methenyltetrahydrofolate => 5,10-Methylenetetrahydrofolate. 5,10-Methylenetetrahydrofolate + NADP+ <=> 5,10-Methenyltetrahydrofolate + NADPH (R01220, EC 1.5.1.5). Catalysed by methylenetetrahydrofolate dehydrogenase (NADP+) / methenyltetrahydrofolate cyclohydrolase: folD1, folD2.
  5,10-Methylenetetrahydrofolate => 5-Methyltetrahydrofolate. 5-Methyltetrahydrofolate + NAD+ <=> 5,10-Methylenetetrahydrofolate + NADH + H+ (R07168, EC 1.5.1.54). Catalysed by methylenetetrahydrofolate reductase (NADH): metF (S1361_11580), S1361_32190.
  Acetate => Acetyl-CoA. ATP + Acetate + CoA <=> AMP + Diphosphate + Acetyl-CoA (R00235, EC 6.2.1.1). Catalysed by acetyl-CoA synthetase: acsA2 (S1361_21680), acsA3 (S1361_30970).

Modules complete in this genome
  Phosphate acetyltransferase-acetate kinase pathway, acetyl-CoA => acetate (M00579)
